Glyoxylate and dicarboxylate metabolism - Streptomyces nigrescens
KEGG pathway snig00630
Organism: Streptomyces nigrescens (Prokaryotes > Bacteria > Actinomycetota > Streptomyces)
Derived from the reference map by orthology, which does not show that the pathway is active here.
Class: Metabolism > Carbohydrate metabolism

[Propanoyl-CoA metabolism, propanoyl-CoA => succinyl-CoA (module M00741, complete in this genome)]
1. Propanoyl-CoA => (S)-Methylmalonyl-CoA. ATP + Propanoyl-CoA + HCO3- <=> ADP + Orthophosphate + (S)-Methylmalonyl-CoA (R01859, EC 6.4.1.3). Catalysed by acetyl-CoA/propionyl-CoA/long-chain acyl-CoA carboxylase, biotin carboxylase, biotin carboxyl carrier protein: HEK616_60970; propionyl-CoA/long-chain acyl-CoA carboxylase carboxyl transferase subunit: HEK616_60860; acyl-CoA carboxylase epsilon subunit: HEK616_60870.
2. (S)-Methylmalonyl-CoA => (R)-Methylmalonyl-CoA. (R)-Methylmalonyl-CoA <=> (S)-Methylmalonyl-CoA (R02765, EC 5.1.99.1). Catalysed by methylmalonyl-CoA/ethylmalonyl-CoA epimerase: HEK616_56880.
3. (R)-Methylmalonyl-CoA <=> Succinyl-CoA (R00833, EC 5.4.99.2). Catalysed by methylmalonyl-CoA mutase: HEK616_46290, HEK616_46300; methylmalonyl-CoA mutase, N-terminal domain: HEK616_61500.

[Glyoxylate cycle (module M00012, partly present)]
1. Acetyl-CoA + Oxaloacetate <=> Citrate. Citrate + CoA <=> Acetyl-CoA + H2O + Oxaloacetate (R00351, EC 2.3.3.1). Catalysed by citrate synthase: HEK616_52350, HEK616_52360, HEK616_06140, HEK616_62920.
2. Citrate <=> cis-Aconitate. Citrate <=> cis-Aconitate + H2O (R01325, EC 4.2.1.3). Catalysed by aconitate hydratase: HEK616_50810, HEK616_22720.
3. cis-Aconitate <=> Isocitrate. Isocitrate <=> cis-Aconitate + H2O (R01900, EC 4.2.1.3). Catalysed by aconitate hydratase: HEK616_50810, HEK616_22720.
4. Isocitrate => Glyoxylate. Reaction R00479. No gene is listed for this step.
5. Acetyl-CoA + Glyoxylate => (S)-Malate. (S)-Malate + CoA <=> Acetyl-CoA + H2O + Glyoxylate (R00472, EC 2.3.3.9). Catalysed by malate synthase: aceB (HEK616_48780). Alternatively: L-Malyl-CoA <=> Acetyl-CoA + Glyoxylate (R00473, EC 4.1.3.24). Catalysed by malyl-CoA/(S)-citramalyl-CoA lyase: citE_1 (HEK616_29400). Then: L-Malyl-CoA + H2O <=> (S)-Malate + CoA (R10612). No gene is listed for this reaction.
6. (S)-Malate <=> Oxaloacetate. (S)-Malate + NAD+ <=> Oxaloacetate + NADH + H+ (R00342, EC 1.1.1.37). Catalysed by malate dehydrogenase: mdh (HEK616_62140).

[Further reactions]
- Acetyl-CoA => Acetoacetyl-CoA. 2 Acetyl-CoA <=> CoA + Acetoacetyl-CoA (R00238, EC 2.3.1.9). Catalysed by acetyl-CoA C-acetyltransferase: HEK616_02770, HEK616_11600, HEK616_56870, atoB_1 (HEK616_23270), atoB_2 (HEK616_31210), HEK616_45970.
- (2S)-Ethylmalonyl-CoA <=> (2R)-Ethylmalonyl-CoA (R09979, EC 5.1.99.1). Catalysed by methylmalonyl-CoA/ethylmalonyl-CoA epimerase: HEK616_56880.
- (2R)-Ethylmalonyl-CoA <=> (2S)-Methylsuccinyl-CoA (R09292, EC 5.4.99.63). Catalysed by ethylmalonyl-CoA mutase: HEK616_47030.
- L-erythro-3-Methylmalyl-CoA => Propanoyl-CoA + Glyoxylate. Propanoyl-CoA + Glyoxylate <=> L-erythro-3-Methylmalyl-CoA (R00934, EC 4.1.3.24). Catalysed by malyl-CoA/(S)-citramalyl-CoA lyase: citE_1.
- 2-Phosphoglycolate => Glycolate. 2-Phosphoglycolate + H2O <=> Glycolate + Orthophosphate (R01334, EC 3.1.3.18). Catalysed by phosphoglycolate phosphatase: HEK616_63340, gph (HEK616_50940).
- Glycolate + Oxygen <=> Glyoxylate + Hydrogen peroxide (R00475, EC 1.1.3.15). Catalysed by glycolate dehydrogenase FAD-linked subunit: HEK616_04440.
- Hydrogen peroxide => Oxygen. 2 Hydrogen peroxide <=> Oxygen + 2 H2O (R00009, EC 1.11.1.6). Catalysed by catalase: katA_2 (HEK616_58500), HEK616_26700, katA_1 (HEK616_48930).
- Glycine => L-Serine. 5,10-Methylenetetrahydrofolate + Glycine + H2O <=> Tetrahydrofolate + L-Serine (R00945, EC 2.1.2.1). Catalysed by glycine hydroxymethyltransferase: glyA_1 (HEK616_56100), glyA_2 (HEK616_57240), glyA_3 (HEK616_61780).
- Glycine => Ammonia. Glycine + Tetrahydrofolate + NAD+ <=> 5,10-Methylenetetrahydrofolate + Ammonia + CO2 + NADH + H+ (R01221, EC 1.4.1.27). Catalysed by glycine cleavage system P protein (glycine dehydrogenase): gcvP (HEK616_23870); dihydrolipoyl dehydrogenase: HEK616_50210, HEK616_13110; glycine cleavage system T protein (aminomethyltransferase): gcvT (HEK616_56080); glycine cleavage system H protein: gcvH (HEK616_56090).
- Glyoxylate => 2-Hydroxy-3-oxopropanoate. 2 Glyoxylate <=> 2-Hydroxy-3-oxopropanoate + CO2 (R00013, EC 4.1.1.47). Catalysed by tartronate-semialdehyde synthase: HEK616_39510.
- Formate <=> CO2. Formate + NAD+ <=> H+ + CO2 + NADH (R00519, EC 1.17.1.9). Catalysed by formate dehydrogenase major subunit: HEK616_42440; formate dehydrogenase iron-sulfur subunit: HEK616_42450; formate dehydrogenase subunit gamma: fdoI (HEK616_18590).
- 2-Oxoglutarate + Glyoxylate => 2-Hydroxy-3-oxoadipate. 2-Hydroxy-3-oxoadipate + CO2 <=> 2-Oxoglutarate + Glyoxylate (R00474, EC 2.2.1.5). Catalysed by multifunctional 2-oxoglutarate metabolism enzyme: kgd (HEK616_57710).
- Glycolate => Glyoxylate. Glycolate + Acceptor <=> Glyoxylate + Reduced acceptor (R00476, EC 1.1.99.14). Catalysed by glycolate dehydrogenase FAD-linked subunit: HEK616_04440.
- L-Glutamate => L-Glutamine. ATP + L-Glutamate + Ammonia <=> ADP + Orthophosphate + L-Glutamine (R00253, EC 6.3.1.2). Catalysed by glutamine synthetase: HEK616_12520, HEK616_12830, glnA (HEK616_12950), HEK616_19500, HEK616_45120.
- Hydroxypyruvate <=> 2-Hydroxy-3-oxopropanoate (R01394, EC 5.3.1.22). Catalysed by hydroxypyruvate isomerase: HEK616_39500, HEK616_48900.
- D-Glycerate <=> 2-Hydroxy-3-oxopropanoate. D-Glycerate + NAD+ <=> 2-Hydroxy-3-oxopropanoate + NADH + H+ (R01745, EC 1.1.1.60). Catalysed by 2-hydroxy-3-oxopropionate reductase: HEK616_62580, HEK616_39490, HEK616_48910.
- D-Glycerate <=> 2-Hydroxy-3-oxopropanoate. D-Glycerate + NADP+ <=> 2-Hydroxy-3-oxopropanoate + NADPH + H+ (R01747, EC 1.1.1.60). Catalysed by 2-hydroxy-3-oxopropionate reductase: HEK616_62580, HEK616_39490, HEK616_48910.
- D-Glycerate => 2-Phospho-D-glycerate. D-Glycerate + ATP <=> 2-Phospho-D-glycerate + ADP (R08572, EC 2.7.1.165). Catalysed by glycerate 2-kinase: HEK616_47090.
- Acetate => Acetyl-CoA. ATP + Acetate + CoA <=> AMP + Diphosphate + Acetyl-CoA (R00235, EC 6.2.1.1). Catalysed by acetyl-CoA synthetase: acsA_1 (HEK616_66940), acsA_2 (HEK616_79290).
- 4-Hydroxy-2-oxoglutarate <=> Pyruvate + Glyoxylate (R00470, EC 4.1.3.42). Catalysed by 2-dehydro-3-deoxyphosphogluconate aldolase / (4S)-4-hydroxy-2-oxoglutarate aldolase: HEK616_11180, HEK616_11950, HEK616_48610.
- N-Formylderivatives => Formate. 10-Formyltetrahydrofolate + H2O <=> Formate + Tetrahydrofolate (R00944, EC 3.5.1.10). Catalysed by formyltetrahydrofolate deformylase: purU (HEK616_62720).

[Modules complete in this genome]
- Propanoyl-CoA metabolism, propanoyl-CoA => succinyl-CoA (M00741)
- Glycine cleavage system (M00621)
